Gut microbiome atlas model msp_1474: Porphyrin and chlorophyll metabolism
Organism: unclassified Bacteroidales (metagenomic species pangenome msp_1474)
23 reactions.
The model file names no subsystems; reactions are grouped by the subsystem or pathway that their identifiers have in BiGG, VMH, KEGG or MetaCyc, so a group may be only a fragment of its pathway.

1. 5-Aminolevulinate hydro-lyase(adding 5-aminolevulinate and, EC 4.2.1.24
   2 5-Aminolevulinate → 2 H2O + H+ + Porphobilinogen  (cytosol)

2. Porphobilinogen ammonia-lyase (polymerizing), EC 2.5.1.61, 4.3.1.8
   H2O + 4 Porphobilinogen → 4 NH3 + Hydroxymethylbilane  (cytosol)

3. Hydroxymethylbilane hydro-lyase(cyclizing), EC 4.2.1.75
   Hydroxymethylbilane ⇌ H2O + UroporphyrinogenIII  (cytosol)

4. Uroporphyrinogen-III carboxy-lyase, EC 4.1.1.37
   4 H+ + UroporphyrinogenIII ⇌ 4 CO2 + CoproporphyrinogenIII  (cytosol)

5. coproporphyrinogen-III:S-adenosyl-L-methionine, EC 1.3.99.22
   2 S-Adenosyl-L-methionine + CoproporphyrinogenIII ⇌ 2 CO2 + 2 L-Methionine + ProtoporphyrinogenIX + 2 5'-Deoxyadenosine  (cytosol)

6. Protoporphyrin ferro-lyase, EC 4.99.1.1
   Protoporphyrin + Fe2+ → Heme + 2 H+  (cytosol)

7. (S)-4-Amino-5-oxopentanoate 4,5-aminomutase, EC 5.4.3.8
   5-Aminolevulinate ⇌ L-Glutamate1-semialdehyde  (cytosol)

8. L-glutamate-semialdehyde: NADP+, EC 1.2.1.70
   NADPH + H+ + L-Glutamyl-tRNA-Glu ⇌ NADP + L-Glutamate1-semialdehyde + tRNA-Glu  (cytosol)

9. L-Glutamate:tRNA(Glu) ligase (AMP-forming), EC 6.1.1.17, 6.1.1.24
   ATP + L-Glutamate + H+ + tRNA-Glu → PPi + AMP + L-Glutamyl-tRNA-Glu  (cytosol)

10. S-Adenosyl-L-methionine:precorrin-4 C20-methyltransferase, EC 2.1.1.130
   S-Adenosyl-L-methionine + H+ + Precorrin 2 ⇌ S-Adenosyl-homocysteine + Precorrin 3A  (cytosol)

11. S-adenosyl-L-methionine:cobalt-factor-II C20-methyltransferase, EC 2.1.1.151
   S-Adenosyl-L-methionine + Cobalt-precorrin 2 ⇌ S-Adenosyl-homocysteine + Cobalt-factor III  (cytosol)

12. alpha-ribazole 5-phosphate phosphatase, EC 3.1.3.73
   H2O + alpha-Ribazole 5'-phosphate → Phosphate + H+ + alpha-Ribazole  (cytosol)

13. Adenosylcobalamin 5'-phosphate synthase, EC 2.7.8.26
   alpha-Ribazole + Adenosylcobinamide-GDP ⇌ GMP + Calomide  (cytosol)

14. cob(I)alamin adenosyltransferase, EC 2.5.1.17
   ATP + Cbl ⇌ Calomide + Triphosphate  (cytosol)

15. ATP:cob(I)yrinic acid-a,c-diamide Cobeta-adenosyltransferase, EC 2.5.1.17
   Triphosphate + Adenosyl cobyrinate diamide → ATP + Cob(I)yrinate diamide  (cytosol)

16. ATP:cobinamide Cobeta-adenosyltransferase, EC 2.5.1.17
   Triphosphate + Adenosyl cobinamide → ATP + Cobinamide  (cytosol)

17. Uroporphyrinogen I carboxy-lyase, EC 4.1.1.37
   4 H+ + UroporphyrinogenI ⇌ 4 CO2 + CoproporphyrinogenI  (cytosol)

18. Adenosyl cobinamide kinase, EC 2.7.1.156
   ADP + H+ + Adenosyl cobinamide phosphate → ATP + Adenosyl cobinamide  (cytosol)

19. Adenosyl cobinamide phosphate guanyltransferase, EC 2.7.7.62
   GTP + H+ + Adenosyl cobinamide phosphate ⇌ PPi + Adenosylcobinamide-GDP  (cytosol)

20. L-threonine-O-3-phosphate carboxy-lyase, EC 4.1.1.81
   H+ + L-Threonine phosphate → CO2 + (R)-1-Aminopropan-2-yl phosphate  (cytosol)

21. rxn04413, EC 2.7.1.156
   GDP + H+ + Adenosyl cobinamide phosphate → GTP + Adenosyl cobinamide  (cytosol)

22. rxn06887, EC 6.3.5.9
   2 H2O + 2 ATP + 2 L-Glutamine + Hydrogenobyrinate ⇌ 2 ADP + 2 Phosphate + 2 L-Glutamate + 2 H+ + Hydrogenobyrinate diamide  (cytosol)

23. rxn06979, EC 6.3.1.-
   2 H2O + 2 ATP + 2 L-Glutamine + Cobyrinate ⇌ 2 ADP + 2 Phosphate + 2 L-Glutamate + 2 H+ + Cob(II)yrinate diamide  (cytosol)